MapMan bin: RNA biosynthesis > RNA polymerase III-dependent transcription > regulatory protein (MAF1)
Species: Medicago truncatula
Database: MapMan bin assignment (PLAZA 5.0)
Identifier: 15.4.7
Parent bin: RNA biosynthesis > RNA polymerase III-dependent transcription

Genes assigned to this bin (1):
- Medtr1g108610
